Organism: Arachis ipaensis
Source: PlantRegMap
Method: promoter scan with the factor's binding motif, no further support

Genes with the motif in their promoter (53):
Araip.0L45L, Araip.10LWC, Araip.23WL8, Araip.2E9Q0, Araip.2S1IF, Araip.3330L, Araip.37P6N, Araip.48ER9, Araip.4RS4D, Araip.55G2W, Araip.5W4XZ, Araip.6PV1Y, Araip.6WQ5P, Araip.6XF23, Araip.7A4AR, Araip.7LV17, Araip.83628, Araip.8G26U, Araip.9Q1HG, Araip.A3V01, Araip.C70U7, Araip.D3Z85, Araip.D4AHC, Araip.D7V04, Araip.EU837,
Araip.F19FQ, Araip.F7QE5, Araip.FB6WT, Araip.FH4VX, Araip.GL989, Araip.HX49L, Araip.IDX7P, Araip.IW3PK, Araip.J87U8, Araip.JNG3A, Araip.K6Q3Y, Araip.KP6Q4, Araip.LWU02, Araip.MHR6K, Araip.ND5JM, Araip.Q617L, Araip.QFH27, Araip.S01HJ, Araip.TGR1I, Araip.UHM0G, Araip.UHZ8X, Araip.V78AG, Araip.V9Y8M, Araip.W61UJ, Araip.XPP90,
Araip.XYR3M, Araip.YYW3B, Araip.ZH9N0

Regulon: Araip.6VX9H targets
